Pentose phosphate pathway in Methylophaga thiooxydans DMS010

Class: Carbohydrate degradation. Proteins placed by automatic annotation (unreviewed entries).

Sub-pathway: D-ribose 5-phosphate from D-ribulose 5-phosphate (non-oxidative stage)
Step 1 of 1: ribose-5-phosphate isomerase (EC 5.3.1.6). Genes: rpiA_1 (MDMS009_2273, C0N6U7), rpiA_2 (MDMS009_2172, C0N7E9)
  aldehydo-D-ribose 5-phosphate = D-ribulose 5-phosphate [RHEA:14657]

Sub-pathway: D-ribulose 5-phosphate from D-glucose 6-phosphate (oxidative stage)
Step 1 of 3: glucose-6-phosphate dehydrogenase (NADP(+)) (EC 1.1.1.49); glucose-6-phosphate dehydrogenase [NAD(P)(+)] (EC 1.1.1.363). Genes: zwf (MDMS009_1872, C0N6Y2)
  D-glucose 6-phosphate + NADP(+) = 6-phospho-D-glucono-1,5-lactone + NADPH + H(+) [RHEA:15841]
Step 2 of 3: 6-phosphogluconolactonase (EC 3.1.1.31). Genes: pgl (MDMS009_1991, C0N6V1)
  6-phospho-D-glucono-1,5-lactone + H2O = 6-phospho-D-gluconate + H(+) [RHEA:12556]
Step 3 of 3: phosphogluconate dehydrogenase (NADP(+)-dependent, decarboxylating) (EC 1.1.1.44). Genes: gnd_1 (MDMS009_194, C0N2A6), gnd_2 (MDMS009_385, C0N2L4)
  6-phospho-D-gluconate + NADP(+) = D-ribulose 5-phosphate + CO2 + NADPH [RHEA:10116]
